A KEGG organism pathway
Organism: Methylobacterium radiodurans (Prokaryotes > Bacteria > Alphaproteobacteria > Methylobacterium)
The steps and any description are KEGG's general ones. This genome's genes are matched to them by orthology.

## Reactions
  D-Ornithine <=> 5-Amino-2-oxopentanoic acid. D-Ornithine + 2-Oxo acid <=> 5-Amino-2-oxopentanoic acid + D-Amino acid (R02459, EC 2.6.1.21). Catalysed by D-alanine transaminase: DK427_10445.
  D-Arginine <=> 5-Guanidino-2-oxopentanoate. D-Arginine + 2-Oxo acid <=> 5-Guanidino-2-oxopentanoate + D-Amino acid (R02924, EC 2.6.1.21). Catalysed by D-alanine transaminase: DK427_10445.
  L-Alanine <=> D-Alanine (R00401, EC 5.1.1.1). Catalysed by alanine racemase: alr (DK427_07430).
  D-Alanine <=> Pyruvate. D-Alanine + 2-Oxoglutarate <=> Pyruvate + D-Glutamate (R01148, EC 2.6.1.21). Catalysed by D-alanine transaminase: DK427_10445.
  D-Alanine => D-Alanyl-D-alanine. ATP + 2 D-Alanine <=> ADP + Orthophosphate + D-Alanyl-D-alanine (R01150, EC 6.3.2.4). Catalysed by D-alanine-D-alanine ligase: DK427_20700.
  D-Alanine <=> Pyruvate. D-Amino acid + Pyruvate <=> 2-Oxo acid + D-Alanine (R01344, EC 2.6.1.21). Catalysed by D-alanine transaminase: DK427_10445.
  D-Glutamine => D-Glutamate. D-Glutamine + H2O <=> D-Glutamate + Ammonia (R01579, EC 3.5.1.2, 3.5.1.38). Catalysed by glutaminase: DK427_17155; glutamin-(asparagin-)ase: DK427_14455; phosphoribosylformylglycinamidine synthase subunit PurQ / glutaminase: DK427_01710.
  D-Glutamate => UDP-N-acetylmuramoyl-L-alanyl-D-glutamate. ATP + UDP-N-acetylmuramoyl-L-alanine + D-Glutamate <=> ADP + Orthophosphate + UDP-N-acetylmuramoyl-L-alanyl-D-glutamate (R02783, EC 6.3.2.9). Catalysed by UDP-N-acetylmuramoylalanine--D-glutamate ligase: DK427_20745.
  D-Glutamate => N-Acetyl-D-glutamate. D-Glutamate + Acetyl-CoA <=> N-Acetyl-D-glutamate + CoA (R13096, EC 2.3.1.-). Catalysed by D-glutamate N-acetyltransferase: DK427_07180.
  N-Acetyl-D-glutamate <=> N-Acetyl-L-glutamate (R13097, EC 5.1.1.25). Catalysed by L-Ala-D/L-Glu epimerase / N-acetyl-D-glutamate racemase: DK427_07185.
  L-Glutamate <=> D-Glutamate (R00260, EC 5.1.1.3). Catalysed by glutamate racemase: DK427_14530.
  D-Phenylalanine <=> Phenylpyruvate. D-Phenylalanine + 2-Oxoglutarate <=> Phenylpyruvate + D-Glutamate (R01582, EC 2.6.1.21). Catalysed by D-alanine transaminase: DK427_10445.
  LL-2,6-Diaminoheptanedioate <=> meso-2,6-Diaminoheptanedioate (R02735, EC 5.1.1.7). Catalysed by diaminopimelate epimerase: DK427_15755.
  meso-2,6-Diaminoheptanedioate => L-Lysine. meso-2,6-Diaminoheptanedioate <=> L-Lysine + CO2 (R00451, EC 4.1.1.20). Catalysed by diaminopimelate decarboxylase: lysA (DK427_08760).
  D-Lysine => 6-Amino-2-oxohexanoate. D-Lysine + 2-Oxo acid <=> 6-Amino-2-oxohexanoate + D-Amino acid (R02851, EC 2.6.1.21). Catalysed by D-alanine transaminase: DK427_10445.

## Compounds on the reference map, across all species
Pyruvate; L-Glutamate; 2-Oxoglutarate; Oxaloacetate; Glycine; L-Alanine; L-Lysine; L-Aspartate; L-Arginine; L-Glutamine; L-Serine; L-Methionine; L-Ornithine; L-Phenylalanine; Acetaldehyde; L-Cysteine; D-Alanine; Putrescine; L-Histidine; L-Proline; Phenylpyruvate; L-Threonine; D-Glutamate; D-Aspartate; 5-Aminopentanoate; 2,5-Dioxopentanoate; D-Ornithine; N-Acetyl-L-glutamate; LL-2,6-Diaminoheptanedioate; meso-2,6-Diaminoheptanedioate; UDP-N-acetylmuramoyl-L-alanyl-D-glutamate; D-Lysine; D-Serine; D-Proline; D-Arginine; D-Cysteine; D-Glutamine; D-Threonine; D-Methionine; D-Alanyl-D-alanine; 5-Amino-2-oxopentanoic acid; Hydroxyproline; 4-Methylthio-2-oxobutanoic acid; Bacitracin; Cadaverine; D-Lombricine; 5-Oxo-D-proline; D-Phenylalanine; N-Phospho-D-lombricine; 6-Amino-2-oxohexanoate; 2-Amino-4-oxopentanoic acid; cis-4-Hydroxy-D-proline; 1-Pyrroline-2-carboxylate; 5-Guanidino-2-oxopentanoate; 5-D-Glutamyl-D-glutamyl-peptide; (2R,4S)-2,4-Diaminopentanoate; O-D-Alanyl-poly(ribitol phosphate); 1-Pyrroline-4-hydroxy-2-carboxylate; D-Alanyl-alanyl-poly(glycerolphosphate); (2R,5S)-2,5-Diaminohexanoate; N-Acetyl-D-phenylalanine; 2-Amino-5-oxohexanoate; Linatine; 2-Oxo-4-hydroxy-5-aminovalerate; Pyrrole-2-carboxylate; D-Histidine; Staphylopine; (2S)-2-Amino-4-{[(1R)-1-carboxy-2-(1H-imidazol-4-yl)ethyl]amino}butanoate; N-Acetyl-D-glutamate

This pathway is D-Amino acid metabolism - Methylobacterium radiodurans.
KEGG pathway meti00470
Class: Metabolism > Metabolism of other amino acids

## Related pathways
  Glycolysis / Gluconeogenesis; Citrate cycle (TCA cycle); Alanine, aspartate and glutamate metabolism; Glycine, serine and threonine metabolism; Cysteine and methionine metabolism; Lysine biosynthesis; Lysine degradation; Arginine and proline metabolism; Histidine metabolism; Phenylalanine metabolism; Peptidoglycan biosynthesis; Pyruvate metabolism
